D-Amino acid metabolism - Xenopus tropicalis (tropical clawed frog)
KEGG pathway xtr00470
Organism: Xenopus tropicalis (tropical clawed frog) (Eukaryotes > Animals > Amphibians > Anura)
Derived from the reference map by orthology, which does not show that the pathway is active here.
Class: Metabolism > Metabolism of other amino acids

## Reactions
  cis-4-Hydroxy-D-proline => 1-Pyrroline-4-hydroxy-2-carboxylate. cis-4-Hydroxy-D-proline + Oxygen <=> 1-Pyrroline-4-hydroxy-2-carboxylate + Hydrogen peroxide (R04221, EC 1.4.3.3). Catalysed by D-amino-acid oxidase: dao (100036595).
  D-Ornithine => 5-Amino-2-oxopentanoic acid. D-Ornithine + H2O + Oxygen <=> 5-Amino-2-oxopentanoic acid + Ammonia + Hydrogen peroxide (R02457, EC 1.4.3.3). Catalysed by D-amino-acid oxidase: dao.
  D-Arginine => 5-Guanidino-2-oxopentanoate. D-Arginine + H2O + Oxygen <=> 5-Guanidino-2-oxopentanoate + Ammonia + Hydrogen peroxide (R02923, EC 1.4.3.3). Catalysed by D-amino-acid oxidase: dao.
  D-Aspartate => Oxaloacetate. D-Aspartate + H2O + Oxygen <=> Oxaloacetate + Ammonia + Hydrogen peroxide (R00359, EC 1.4.3.1). Catalysed by D-aspartate oxidase: ddo (100488513).
  D-Glutamine => D-Glutamate. D-Glutamine + H2O <=> D-Glutamate + Ammonia (R01579, EC 3.5.1.2). Catalysed by glutaminase: gls (100379734), gls2 (100492220).
  D-Glutamate => 5-Oxo-D-proline. D-Glutamate <=> 5-Oxo-D-proline + H2O (R01583, EC 4.2.1.48). Catalysed by D-glutamate cyclase: dglucy (549215).
  L-Serine <=> D-Serine (R00589, EC 5.1.1.18). Catalysed by serine racemase: srr (100144980).
  D-Proline => 1-Pyrroline-2-carboxylate. D-Proline + Oxygen <=> 1-Pyrroline-2-carboxylate + Hydrogen peroxide (R02894, EC 1.4.3.3). Catalysed by D-amino-acid oxidase: dao.
